N(7)-methylguanine-tRNA biosynthesis in Acidithiobacillus ferrooxidans

Class: tRNA modification. Proteins placed by automatic annotation (unreviewed entries).

Member: tRNA (guanine(46)-N(7))-methyltransferase (EC 2.1.1.33). Genes: trmB (A4H96_13445, A0A179B748), trmB (DN052_06845, A0A2W1KUC6)
  guanosine(46) in tRNA + S-adenosyl-L-methionine = N(7)-methylguanosine(46) in tRNA + S-adenosyl-L-homocysteine [RHEA:42708]
